L-arginine biosynthesis in Aptenodytes patagonicus

Class: Amino-acid biosynthesis. Proteins placed by automatic annotation (unreviewed entries).

Sub-pathway: L-arginine from L-ornithine and carbamoyl phosphate
Step 2 of 3: argininosuccinate synthase (EC 6.3.4.5). Genes: ASS1 (FQA23_0004269, A0A8J4KNL2)
  L-citrulline + L-aspartate + ATP = 2-(N(omega)-L-arginino)succinate + AMP + diphosphate + H(+) [RHEA:10932]
